Pyrimidine biosynthesis in Infirmifilum uzonense 1807-2

Genome GCF_000993805.1 (Crenarchaeota); 8 of 10 orthologous groups present.

- PyrB, Asparta (COG0540; Hte carbamoyltransferase, catalytic subunit): MA03_RS03980 (WP_236944927.1, 305 aa)
- AllB, Dihydroorotase (COG0044; EC 3.5.2.3): MA03_RS04005 (WP_052884043.1, 429 aa)
  (S)-dihydroorotate + H2O = N-carbamoyl-L-aspartate + H(+)
- PyrD, Dihydroorotate dehydrogenase (COG0167; EC 1.3.5.2): MA03_RS04010 (WP_236944929.1, 304 aa)
  (S)-dihydroorotate + a quinone = orotate + a quinol
- PyrE, Orotate phosphoribosyltransferase (COG0461; EC 2.4.2.10): MA03_RS03985 (WP_052884040.1, 176 aa)
  orotidine 5'-phosphate + diphosphate = orotate + 5-phospho-alpha-D-ribose 1-diphosphate
- PyrF, Orotidine-5'-phosphate decarboxylase (COG0284; EC 4.1.1.23): MA03_RS03990 (WP_052884041.1, 228 aa)
  orotidine 5'-phosphate + H(+) = UMP + CO2
- Adk, Adenylate kinase (COG0563; EC 2.7.4.3): MA03_RS00550 (WP_052883406.1, 211 aa), MA03_RS01400 (WP_236944901.1, 216 aa)
  AMP + ATP = 2 ADP
- PyrH, Uridylate kinase (COG0528; EC 2.7.4.22): MA03_RS07010 (WP_052884567.1, 228 aa)
  UMP + ATP = UDP + ADP
- PyrG, CTP synthase (UTP-ammonia lyase) (COG0504; EC 6.3.4.2): MA03_RS04040 (WP_052884048.1, 555 aa)
  UTP + L-glutamine + ATP + H2O = CTP + L-glutamate + ADP + phosphate + 2 H(+)
Not found in this genome: PyrC (COG0418), Ndk (COG0105)
